# Biosynthesis of siderophore group nonribosomal peptides - Corynebacterium striatum
KEGG pathway cstr01053
Organism: Corynebacterium striatum (Prokaryotes > Bacteria > Actinomycetota > Corynebacterium)
Projected from a reference pathway through KEGG orthologs, so not all of it need apply to this organism.
Class: Metabolism > Metabolism of terpenoids and polyketides

[Reactions]
  Chorismate <=> Isochorismate (R01717, EC 5.4.4.2). Catalysed by isochorismate synthase: CBE89_07825.
  2,3-Dihydroxybenzoate => Enterochelin. 6 ATP + 3 2,3-Dihydroxybenzoate + 3 L-Serine <=> Enterochelin + 6 AMP + 6 Diphosphate (R07644, EC 6.3.2.14). Catalysed by enterobactin synthetase component D / holo-[acyl-carrier protein] synthase: CBE89_05795.

[Other genes on the map]
  /: holo-[acyl-carrier protein] synthase [EC:6.3.2.14 2.7.8.7]
